Pathway: Terpenoid backbone biosynthesis - Chloracidobacterium validum
KEGG pathway cvl00900
Organism: Chloracidobacterium validum (Prokaryotes > Bacteria > Acidobacteriota > Chloracidobacterium)
Genes are placed on KEGG's reference pathway by orthology. The organism may not use every step.
Class: Metabolism > Metabolism of terpenoids and polyketides

Terpenoids, also known as isoprenoids, are a large class of natural products consisting of isoprene (C5) units. There are two biosynthetic pathways, the mevalonate pathway and the non-mevalonate pathway or the MEP/DOXP pathway, for the terpenoid building blocks: isopentenyl diphosphate (IPP) and dimethylallyl diphosphate (DMAPP). The action of prenyltransferases then generates higher-order building blocks: geranyl diphosphate (GPP), farsenyl diphosphate (FPP), and geranylgeranyl diphosphate (GGPP), which are the precursors of monoterpenoids (C10), sesquiterpenoids (C15), and diterpenoids (C20), respectively. Condensation of these building blocks gives rise to the precursors of sterols (C30) and carotenoids (C40). The MEP/DOXP pathway is absent in higher animals and fungi, but in green plants the MEP/DOXP and mevalonate pathways co-exist in separate cellular compartments. The MEP/DOXP pathway, operating in the plastids, is responsible for the formation of essential oil monoterpenes and linalyl acetate, some sesquiterpenes, diterpenes, and carotenoids and phytol. The mevalonate pathway, operating in the cytosol, gives rise to triterpenes, sterols, and most sesquiterpenes.

## C5 isoprenoid biosynthesis, non-mevalonate pathway (module M00096, partly present)
Step 1: D-Glyceraldehyde 3-phosphate + Pyruvate <=> 1-Deoxy-D-xylulose 5-phosphate. Reaction R05636. No gene is listed for this step.
Step 2: 1-Deoxy-D-xylulose 5-phosphate => 2-C-Methyl-D-erythritol 4-phosphate. 2-C-Methyl-D-erythritol 4-phosphate + NADP+ <=> 1-Deoxy-D-xylulose 5-phosphate + NADPH + H+ (R05688, EC 1.1.1.267). Catalysed by 1-deoxy-D-xylulose-5-phosphate reductoisomerase: J8C06_09710.
Step 3: 2-C-Methyl-D-erythritol 4-phosphate => 4-(Cytidine 5'-diphospho)-2-C-methyl-D-erythritol. 2-C-Methyl-D-erythritol 4-phosphate + CTP <=> 4-(Cytidine 5'-diphospho)-2-C-methyl-D-erythritol + Diphosphate (R05633, EC 2.7.7.60). Catalysed by 2-C-methyl-D-erythritol 4-phosphate cytidylyltransferase: ispD (J8C06_09365).
Step 4: 4-(Cytidine 5'-diphospho)-2-C-methyl-D-erythritol => 2-Phospho-4-(cytidine 5'-diphospho)-2-C-methyl-D-erythritol. 4-(Cytidine 5'-diphospho)-2-C-methyl-D-erythritol + ATP <=> 2-Phospho-4-(cytidine 5'-diphospho)-2-C-methyl-D-erythritol + ADP (R05634, EC 2.7.1.148). Catalysed by 4-diphosphocytidyl-2-C-methyl-D-erythritol kinase: ispE (J8C06_06585).
Step 5: 2-Phospho-4-(cytidine 5'-diphospho)-2-C-methyl-D-erythritol => 2-C-Methyl-D-erythritol 2,4-cyclodiphosphate. 2-Phospho-4-(cytidine 5'-diphospho)-2-C-methyl-D-erythritol <=> 2-C-Methyl-D-erythritol 2,4-cyclodiphosphate + CMP (R05637, EC 4.6.1.12). Catalysed by 2-C-methyl-D-erythritol 2,4-cyclodiphosphate synthase: J8C06_06625.
Step 6: 2-C-Methyl-D-erythritol 2,4-cyclodiphosphate => 1-Hydroxy-2-methyl-2-butenyl 4-diphosphate. 2-C-Methyl-D-erythritol 2,4-cyclodiphosphate + 2 Reduced ferredoxin <=> 1-Hydroxy-2-methyl-2-butenyl 4-diphosphate + H2O + 2 Oxidized ferredoxin (R08689, EC 1.17.7.1). Catalysed by (E)-4-hydroxy-3-methylbut-2-enyl-diphosphate synthase: ispG (J8C06_05775). Alternatively: 1-Hydroxy-2-methyl-2-butenyl 4-diphosphate + H2O + Oxidized flavodoxin <=> 2-C-Methyl-D-erythritol 2,4-cyclodiphosphate + Reduced flavodoxin (R10859, EC 1.17.7.3). Catalysed by (E)-4-hydroxy-3-methylbut-2-enyl-diphosphate synthase: ispG.
Step 7: 1-Hydroxy-2-methyl-2-butenyl 4-diphosphate => Isopentenyl diphosphate. 1-Hydroxy-2-methyl-2-butenyl 4-diphosphate + 2 Reduced ferredoxin + 2 H+ <=> Isopentenyl diphosphate + 2 Oxidized ferredoxin + H2O (R05884, EC 1.17.7.4). Catalysed by 4-hydroxy-3-methylbut-2-en-1-yl diphosphate reductase: J8C06_01205, J8C06_11285.
Step 8: Isopentenyl diphosphate <=> Dimethylallyl diphosphate. Reaction R01123. No gene is listed for this step.

## C10-C20 isoprenoid biosynthesis, bacteria (module M00364, partly present)
Step 1: Dimethylallyl diphosphate + Isopentenyl diphosphate => Geranyl diphosphate. Dimethylallyl diphosphate + Isopentenyl diphosphate <=> Diphosphate + Geranyl diphosphate (R01658, EC 2.5.1.1). Catalysed by geranylgeranyl diphosphate synthase, type I: J8C06_00990; geranylgeranyl diphosphate synthase, type II: J8C06_11150.
Step 2: Geranyl diphosphate + Isopentenyl diphosphate => trans,trans-Farnesyl diphosphate. Geranyl diphosphate + Isopentenyl diphosphate <=> Diphosphate + trans,trans-Farnesyl diphosphate (R02003, EC 2.5.1.10). Catalysed by geranylgeranyl diphosphate synthase, type I: J8C06_00990; geranylgeranyl diphosphate synthase, type II: J8C06_11150.
Step 3: trans,trans-Farnesyl diphosphate + Isopentenyl diphosphate => Geranylgeranyl diphosphate. trans,trans-Farnesyl diphosphate + Isopentenyl diphosphate <=> Diphosphate + Geranylgeranyl diphosphate (R02061, EC 2.5.1.29). Catalysed by geranylgeranyl diphosphate synthase, type I: J8C06_00990; geranylgeranyl diphosphate synthase, type II: J8C06_11150.

## Further reactions
* Acetyl-CoA <=> Acetoacetyl-CoA. 2 Acetyl-CoA <=> CoA + Acetoacetyl-CoA (R00238, EC 2.3.1.9). Catalysed by acetyl-CoA C-acetyltransferase: J8C06_08160, J8C06_14635.
* trans-Anhydromevalonate 5-phosphate => Isopentenyl phosphate. trans-Anhydromevalonate 5-phosphate <=> Isopentenyl phosphate + CO2 (R12895, EC 4.1.1.126). Catalysed by flavin prenyltransferase: J8C06_07080.
* 1-Hydroxy-2-methyl-2-butenyl 4-diphosphate => Dimethylallyl diphosphate. Dimethylallyl diphosphate + 2 Oxidized ferredoxin + H2O <=> 1-Hydroxy-2-methyl-2-butenyl 4-diphosphate + 2 Reduced ferredoxin + 2 H+ (R08210, EC 1.17.7.4). Catalysed by 4-hydroxy-3-methylbut-2-en-1-yl diphosphate reductase: J8C06_01205, J8C06_11285.
* trans,trans-Farnesyl diphosphate => di-trans,poly-cis-Undecaprenyl diphosphate. trans,trans-Farnesyl diphosphate + 8 Isopentenyl diphosphate <=> di-trans,poly-cis-Undecaprenyl diphosphate + 8 Diphosphate (R06447, EC 2.5.1.31). Catalysed by undecaprenyl diphosphate synthase: J8C06_10790.
* Geranylgeranyl diphosphate => Phytyl diphosphate. Geranylgeranyl diphosphate + 3 H+ + 3 NADPH <=> Phytyl diphosphate + 3 NADP+ (R02063, EC 1.3.1.83). Catalysed by geranylgeranyl diphosphate/geranylgeranyl-bacteriochlorophyllide a reductase: J8C06_00995.

## Other genes on the map
* J8C06_13685: hydroxymethylglutaryl-CoA reductase [K28139; EC 1.2.1.84]
